MDP0000231542 targets
Malus domestica, PlantRegMap

Method: promoter scan with the factor's binding motif, no further support

Genes with the motif in their promoter (2180):
MDP0000393137 MDP0000251020 MDP0000130402 MDP0000290504 MDP0000275765 MDP0000135762 MDP0000208621 MDP0000208977 MDP0000260623 MDP0000180005 MDP0000321535 MDP0000261327 MDP0000547462 MDP0000575355 MDP0000182763 MDP0000876230 MDP0000237778 MDP0000137561 MDP0000296782 MDP0000276760 MDP0000819899 MDP0000174526 MDP0000803636 MDP0000865477 MDP0000359990
MDP0000353358 MDP0000252152 MDP0000440066 MDP0000494013 MDP0000212412 MDP0000237173 MDP0000285219 MDP0000123987 MDP0000238038 MDP0000161903 MDP0000286185 MDP0000029783 MDP0000197348 MDP0000805790 MDP0000938427 MDP0000252300 MDP0000238668 MDP0000797759 MDP0000295325 MDP0000147424 MDP0000174659 MDP0000209162 MDP0000726014 MDP0000201006 MDP0000404665
MDP0000160169 MDP0000902121 MDP0000287530 MDP0000253089 MDP0000798443 MDP0000542539 MDP0000229518 MDP0000216230 MDP0000166068 MDP0000487715 MDP0000160189 MDP0000146852 MDP0000298253 MDP0000152708 MDP0000704348 MDP0000144583 MDP0000122578 MDP0000147610 MDP0000181159 MDP0000311381 MDP0000480237 MDP0000435007 MDP0000399246 MDP0000124172 MDP0000910032
MDP0000309061 MDP0000282084 MDP0000770205 MDP0000311182 MDP0000466353 MDP0000288151 MDP0000135675 MDP0000163774 MDP0000245148 MDP0000359194 MDP0000316083 MDP0000192797 MDP0000270149 MDP0000822540 MDP0000565336 MDP0000025145 MDP0000155715 MDP0000312143 MDP0000248765 MDP0000668722 MDP0000208825 MDP0000147052 MDP0000361521 MDP0000234477 MDP0000946260
MDP0000487271 MDP0000622600 MDP0000331084 MDP0000919087 MDP0000240378 MDP0000253339 MDP0000404181 MDP0000586478 MDP0000268452 MDP0000785886 MDP0000197764 MDP0000321244 MDP0000718790 MDP0000201509 MDP0000180306 MDP0000314792 MDP0000132733 MDP0000285352 MDP0000355032 MDP0000297450 MDP0000732207 MDP0000652388 MDP0000620549 MDP0000191376 MDP0000195009
MDP0000235685 MDP0000424242 MDP0000789056 MDP0000170503 MDP0000222367 MDP0000212857 MDP0000125141 MDP0000149509 MDP0000276770 MDP0000627620 MDP0000654233 MDP0000288054 MDP0000389795 MDP0000188515 MDP0000603546 MDP0000864705 MDP0000247371 MDP0000126160 MDP0000238650 MDP0000126103 MDP0000137234 MDP0000252182 MDP0000271667 MDP0000269859 MDP0000415434
MDP0000789038 MDP0000267664 MDP0000129196 MDP0000248766 MDP0000225450 MDP0000176476 MDP0000596275 MDP0000436968 MDP0000845788 MDP0000172803 MDP0000245569 MDP0000181421 MDP0000180605 MDP0000557465 MDP0000479961 MDP0000253318 MDP0000189931 MDP0000327829 MDP0000192819 MDP0000223875 MDP0000136717 MDP0000617016 MDP0000289586 MDP0000145258 MDP0000300351
MDP0000201802 MDP0000314596 MDP0000455604 MDP0000333494 MDP0000291939 MDP0000286467 MDP0000256650 MDP0000687597 MDP0000185480 MDP0000260512 MDP0000256989 MDP0000450317 MDP0000823272 MDP0000265041 MDP0000154639 MDP0000138301 MDP0000210720 MDP0000189961 MDP0000259250 MDP0000675875 MDP0000265696 MDP0000212175 MDP0000244021 MDP0000177081 MDP0000215185
MDP0000236703 MDP0000181169 MDP0000265765 MDP0000272106 MDP0000230479 MDP0000878409 MDP0000282583 MDP0000199107 MDP0000137501 MDP0000206093 MDP0000128423 MDP0000302894 MDP0000431792 MDP0000320028 MDP0000166915 MDP0000180236 MDP0000172542 MDP0000758211 MDP0000228838 MDP0000557349 MDP0000615956 MDP0000255483 MDP0000750374 MDP0000286691 MDP0000316249
MDP0000280252 MDP0000310530 MDP0000539455 MDP0000288614 MDP0000336750 MDP0000273548 MDP0000147066 MDP0000703772 MDP0000125870 MDP0000353180 MDP0000940296 MDP0000291113 MDP0000826995 MDP0000265643 MDP0000284146 MDP0000189373 MDP0000846861 MDP0000409821 MDP0000520696 MDP0000320614 MDP0000225392 MDP0000696816 MDP0000258200 MDP0000311133 MDP0000775051
MDP0000320729 MDP0000137967 MDP0000224661 MDP0000241010 MDP0000497953 MDP0000798878 MDP0000292187 MDP0000714834 MDP0000561496 MDP0000163217 MDP0000192541 MDP0000277852 MDP0000435717 MDP0000284842 MDP0000176283 MDP0000780720 MDP0000302505 MDP0000305427 MDP0000172840 MDP0000329846 MDP0000866655 MDP0000520462 MDP0000898448 MDP0000248475 MDP0000396445
MDP0000256727 MDP0000208637 MDP0000178055 MDP0000208069 MDP0000209145 MDP0000280945 MDP0000786461 MDP0000160345 MDP0000206141 MDP0000581293 MDP0000215084 MDP0000201105 MDP0000752979 MDP0000230668 MDP0000923329 MDP0000372941 MDP0000385176 MDP0000290205 MDP0000125007 MDP0000146914 MDP0000224393 MDP0000146812 MDP0000628931 MDP0000543092 MDP0000804922
MDP0000914598 MDP0000828573 MDP0000202577 MDP0000237441 MDP0000299245 MDP0000386726 MDP0000281236 MDP0000892557 MDP0000134992 MDP0000151871 MDP0000186363 MDP0000737454 MDP0000176632 MDP0000135711 MDP0000201655 MDP0000807958 MDP0000268388 MDP0000258622 MDP0000168167 MDP0000239474 MDP0000160076 MDP0000503094 MDP0000289901 MDP0000232846 MDP0000178415
MDP0000736077 MDP0000281883 MDP0000919706 MDP0000242151 MDP0000137804 MDP0000219689 MDP0000672985 MDP0000816652 MDP0000505483 MDP0000218992 MDP0000223749 MDP0000224968 MDP0000411998 MDP0000336749 MDP0000334475 MDP0000195837 MDP0000317841 MDP0000289162 MDP0000321404 MDP0000211789 MDP0000178582 MDP0000358453 MDP0000293122 MDP0000863082 MDP0000201702
MDP0000121511 MDP0000133636 MDP0000155204 MDP0000307358 MDP0000266305 MDP0000148156 MDP0000151289 MDP0000212585 MDP0000487016 MDP0000197595 MDP0000172814 MDP0000130226 MDP0000793769 MDP0000178115 MDP0000071852 MDP0000708928 MDP0000284789 MDP0000277049 MDP0000164872 MDP0000344521 MDP0000166089 MDP0000309197 MDP0000135634 MDP0000212622 MDP0000091664
MDP0000551907 MDP0000120778 MDP0000198363 MDP0000477424 MDP0000166580 MDP0000127549 MDP0000192796 MDP0000189617 MDP0000217509 MDP0000287204 MDP0000315645 MDP0000917123 MDP0000276133 MDP0000178194 MDP0000791267 MDP0000223683 MDP0000481445 MDP0000421526 MDP0000697980 MDP0000125683 MDP0000196325 MDP0000236720 MDP0000169375 MDP0000159527 MDP0000748262
MDP0000149450 MDP0000800352 MDP0000461062 MDP0000601697 MDP0000130537 MDP0000256673 MDP0000726778 MDP0000264585 MDP0000325781 MDP0000127923 MDP0000211581 MDP0000602932 MDP0000130122 MDP0000303528 MDP0000165602 MDP0000138753 MDP0000951568 MDP0000951193 MDP0000206819 MDP0000302019 MDP0000126400 MDP0000259057 MDP0000309192 MDP0000945657 MDP0000561437
MDP0000316333 MDP0000718430 MDP0000131502 MDP0000294727 MDP0000723168 MDP0000226218 MDP0000244081 MDP0000677791 MDP0000401022 MDP0000845687 MDP0000359897 MDP0000763485 MDP0000124900 MDP0000360830 MDP0000497339 MDP0000227237 MDP0000249687 MDP0000223771 MDP0000507001 MDP0000431602 MDP0000647505 MDP0000232908 MDP0000249675 MDP0000372847 MDP0000250895
MDP0000238295 MDP0000755567 MDP0000203815 MDP0000119452 MDP0000216946 MDP0000189366 MDP0000209319 MDP0000242092 MDP0000199671 MDP0000207831 MDP0000170316 MDP0000707092 MDP0000124417 MDP0000118868 MDP0000306593 MDP0000255315 MDP0000262738 MDP0000369360 MDP0000574987 MDP0000592732 MDP0000212331 MDP0000629143 MDP0000209998 MDP0000212411 MDP0000201822
MDP0000665250 MDP0000672138 MDP0000159199 MDP0000145433 MDP0000120157 MDP0000814649 MDP0000169491 MDP0000280075 MDP0000145719 MDP0000245245 MDP0000208052 MDP0000185143 MDP0000329362 MDP0000509190 MDP0000269910 MDP0000358560 MDP0000313439 MDP0000300491 MDP0000268869 MDP0000201947 MDP0000239469 MDP0000296799 MDP0000852663 MDP0000363287 MDP0000172763
MDP0000173346 MDP0000322487 MDP0000314632 MDP0000268391 MDP0000580570 MDP0000225194 MDP0000255807 MDP0000267621 MDP0000197049 MDP0000423544 MDP0000191404 MDP0000813030 MDP0000251991 MDP0000125194 MDP0000303096 MDP0000205444 MDP0000433170 MDP0000151935 MDP0000135122 MDP0000132789 MDP0000223447 MDP0000292688 MDP0000549793 MDP0000326240 MDP0000153630
MDP0000864010 MDP0000646125 MDP0000937088 MDP0000245651 MDP0000545274 MDP0000752265 MDP0000587794 MDP0000200218 MDP0000212365 MDP0000203904 MDP0000730107 MDP0000719617 MDP0000198816 MDP0000138549 MDP0000574982 MDP0000322171 MDP0000275042 MDP0000219062 MDP0000464121 MDP0000438046 MDP0000593031 MDP0000266423 MDP0000132436 MDP0000342671 MDP0000255764
MDP0000136052 MDP0000574166 MDP0000220469 MDP0000624964 MDP0000146069 MDP0000135288 MDP0000145009 MDP0000166790 MDP0000256442 MDP0000743866 MDP0000300808 MDP0000347092 MDP0000323095 MDP0000142434 MDP0000948598 MDP0000172893 MDP0000909472 MDP0000218204 MDP0000854949 MDP0000291042 MDP0000420309 MDP0000267248 MDP0000549646 MDP0000190259 MDP0000243042
MDP0000345210 MDP0000215237 MDP0000378229 MDP0000289236 MDP0000271161 MDP0000247630 MDP0000622392 MDP0000573412 MDP0000734494 MDP0000854581 MDP0000211222 MDP0000240953 MDP0000716081 MDP0000341008 MDP0000482418 MDP0000288285 MDP0000302978 MDP0000302198 MDP0000219736 MDP0000245568 MDP0000227669 MDP0000277239 MDP0000183326 MDP0000209144 MDP0000879133
MDP0000885995 MDP0000213770 MDP0000915256 MDP0000227677 MDP0000181608 MDP0000231668 MDP0000314950 MDP0000183494 MDP0000271281 MDP0000315049 MDP0000627622 MDP0000333317 MDP0000225251 MDP0000525742 MDP0000827557 MDP0000212007 MDP0000235220 MDP0000192562 MDP0000483865 MDP0000129243 MDP0000315900 MDP0000134944 MDP0000874687 MDP0000287544 MDP0000213088
MDP0000496288 MDP0000204900 MDP0000213572 MDP0000299506 MDP0000147846 MDP0000306852 MDP0000311217 MDP0000714257 MDP0000319422 MDP0000508747 MDP0000843137 MDP0000179291 MDP0000147468 MDP0000574924 MDP0000644549 MDP0000240646 MDP0000673407 MDP0000389097 MDP0000324434 MDP0000153141 MDP0000222184 MDP0000211187 MDP0000122558 MDP0000664096 MDP0000704497
MDP0000129347 MDP0000275460 MDP0000313984 MDP0000440367 MDP0000231787 MDP0000254457 MDP0000255017 MDP0000258933 MDP0000248461 MDP0000862310 MDP0000272014 MDP0000242423 MDP0000439832 MDP0000321735 MDP0000133340 MDP0000533067 MDP0000164687 MDP0000229031 MDP0000301474 MDP0000201076 MDP0000274063 MDP0000754021 MDP0000851887 MDP0000270083 MDP0000487152
MDP0000461015 MDP0000389286 MDP0000297550 MDP0000265516 MDP0000173497 MDP0000133202 MDP0000230367 MDP0000181310 MDP0000137053 MDP0000252438 MDP0000259265 MDP0000797220 MDP0000145529 MDP0000192960 MDP0000280911 MDP0000223220 MDP0000616781 MDP0000292934 MDP0000796452 MDP0000626995 MDP0000210295 MDP0000876201 MDP0000359501 MDP0000139002 MDP0000207199
MDP0000746803 MDP0000320818 MDP0000237202 MDP0000619821 MDP0000153037 MDP0000691324 MDP0000262756 MDP0000256194 MDP0000428899 MDP0000720785 MDP0000197433 MDP0000330032 MDP0000203668 MDP0000158046 MDP0000340960 MDP0000662684 MDP0000303416 MDP0000150610 MDP0000422549 MDP0000333167 MDP0000340109 MDP0000661138 MDP0000437009 MDP0000343081 MDP0000457434
MDP0000225222 MDP0000220986 MDP0000282535 MDP0000212142 MDP0000175312 MDP0000249802 MDP0000914171 MDP0000181567 MDP0000298467 MDP0000278259 MDP0000119856 MDP0000222132 MDP0000636023 MDP0000524535 MDP0000165016 MDP0000691413 MDP0000299388 MDP0000144134 MDP0000236647 MDP0000198523 MDP0000127758 MDP0000168543 MDP0000170145 MDP0000178719 MDP0000928958
MDP0000194606 MDP0000155184 MDP0000395101 MDP0000359472 MDP0000130487 MDP0000560784 MDP0000279279 MDP0000863900 MDP0000282038 MDP0000157726 MDP0000192572 MDP0000863054 MDP0000323817 MDP0000185177 MDP0000494502 MDP0000147745 MDP0000589559 MDP0000470984 MDP0000281397 MDP0000232628 MDP0000203303 MDP0000150823 MDP0000239885 MDP0000233905 MDP0000296387
MDP0000197243 MDP0000293451 MDP0000794316 MDP0000259798 MDP0000211728 MDP0000161375 MDP0000249083 MDP0000254883 MDP0000269483 MDP0000123877 MDP0000624296 MDP0000217362 MDP0000520923 MDP0000321189 MDP0000126438 MDP0000572170 MDP0000164581 MDP0000188386 MDP0000939108 MDP0000327220 MDP0000585462 MDP0000440697 MDP0000922136 MDP0000144481 MDP0000165707
MDP0000511642 MDP0000127207 MDP0000289100 MDP0000613354 MDP0000196340 MDP0000123374 MDP0000352118 MDP0000187582 MDP0000209004 MDP0000244965 MDP0000679625 MDP0000446928 MDP0000168272 MDP0000245506 MDP0000236018 MDP0000194141 MDP0000432875 MDP0000360672 MDP0000457243 MDP0000247378 MDP0000223686 MDP0000293886 MDP0000932976 MDP0000934869 MDP0000330033
MDP0000135629 MDP0000264541 MDP0000358789 MDP0000292604 MDP0000224837 MDP0000269031 MDP0000296543 MDP0000213526 MDP0000178745 MDP0000269497 MDP0000606407 MDP0000283106 MDP0000192603 MDP0000233331 MDP0000690541 MDP0000456290 MDP0000204569 MDP0000786620 MDP0000219860 MDP0000224754 MDP0000274441 MDP0000215085 MDP0000871016 MDP0000915743 MDP0000314475
MDP0000306578 MDP0000120322 MDP0000155544 MDP0000129860 MDP0000321657 MDP0000248101 MDP0000196011 MDP0000467560 MDP0000231376 MDP0000710281 MDP0000258035 MDP0000289757 MDP0000312042 MDP0000262518 MDP0000598183 MDP0000351156 MDP0000725483 MDP0000415233 MDP0000689317 MDP0000245982 MDP0000750217 MDP0000295053 MDP0000299884 MDP0000122739 MDP0000249045
MDP0000264558 MDP0000688394 MDP0000940411 MDP0000265687 MDP0000518777 MDP0000893535 MDP0000366457 MDP0000123083 MDP0000665870 MDP0000286699 MDP0000516633 MDP0000221871 MDP0000219163 MDP0000401998 MDP0000142724 MDP0000322282 MDP0000606495 MDP0000423617 MDP0000236327 MDP0000314945 MDP0000283491 MDP0000129728 MDP0000888529 MDP0000485268 MDP0000173776
MDP0000255115 MDP0000269671 MDP0000226107 MDP0000121998 MDP0000343311 MDP0000851120 MDP0000221212 MDP0000796758 MDP0000840909 MDP0000872868 MDP0000216190 MDP0000575967 MDP0000137031 MDP0000169669 MDP0000157904 MDP0000486046 MDP0000346478 MDP0000154360 MDP0000299780 MDP0000402014 MDP0000234957 MDP0000271924 MDP0000286209 MDP0000296673 MDP0000137568
MDP0000265093 MDP0000238878 MDP0000351018 MDP0000291678 MDP0000121603 MDP0000309667 MDP0000140589 MDP0000322896 MDP0000206373 MDP0000307798 MDP0000715912 MDP0000297880 MDP0000287689 MDP0000235006 MDP0000265782 MDP0000306332 MDP0000298108 MDP0000198596 MDP0000903428 MDP0000328000 MDP0000150270 MDP0000214365 MDP0000247578 MDP0000253645 MDP0000170632
MDP0000319474 MDP0000186550 MDP0000818363 MDP0000296416 MDP0000296490 MDP0000137086 MDP0000167386 MDP0000554049 MDP0000205471 MDP0000480926 MDP0000534197 MDP0000320542 MDP0000127134 MDP0000159273 MDP0000123407 MDP0000376155 MDP0000521416 MDP0000275571 MDP0000169405 MDP0000257698 MDP0000155691 MDP0000660304 MDP0000134151 MDP0000449108 MDP0000125338
MDP0000358492 MDP0000338525 MDP0000258414 MDP0000306632 MDP0000303216 MDP0000570974 MDP0000189249 MDP0000153306 MDP0000139291 MDP0000271162 MDP0000263705 MDP0000243549 MDP0000360769 MDP0000511559 MDP0000291147 MDP0000135355 MDP0000449758 MDP0000271826 MDP0000299243 MDP0000278750 MDP0000231868 MDP0000269435 MDP0000912148 MDP0000129532 MDP0000566070
MDP0000317977 MDP0000298785 MDP0000754682 MDP0000278321 MDP0000247361 MDP0000800974 MDP0000169170 MDP0000286791 MDP0000301101 MDP0000142436 MDP0000165210 MDP0000379003 MDP0000207723 MDP0000004564 MDP0000183891 MDP0000256052 MDP0000191698 MDP0000779839 MDP0000207147 MDP0000222713 MDP0000268165 MDP0000459917 MDP0000132726 MDP0000331888 MDP0000140112
MDP0000253903 MDP0000237113 MDP0000296541 MDP0000762983 MDP0000688348 MDP0000247941 MDP0000909091 MDP0000209984 MDP0000265371 MDP0000216549 MDP0000182455 MDP0000661960 MDP0000805272 MDP0000282836 MDP0000245344 MDP0000834450 MDP0000139097 MDP0000365305 MDP0000252895 MDP0000270677 MDP0000166808 MDP0000179253 MDP0000203096 MDP0000129945 MDP0000140920
MDP0000884343 MDP0000586116 MDP0000211504 MDP0000142092 MDP0000846032 MDP0000251942 MDP0000272502 MDP0000200718 MDP0000222559 MDP0000151810 MDP0000941301 MDP0000137954 MDP0000794801 MDP0000822077 MDP0000924844 MDP0000862110 MDP0000262892 MDP0000414942 MDP0000239572 MDP0000293567 MDP0000298976 MDP0000122920 MDP0000629961 MDP0000144077 MDP0000853517
MDP0000494323 MDP0000669032 MDP0000833792 MDP0000257492 MDP0000304491 MDP0000190738 MDP0000410218 MDP0000320943 MDP0000669125 MDP0000302690 MDP0000159537 MDP0000722046 MDP0000138879 MDP0000613011 MDP0000226326 MDP0000223887 MDP0000187412 MDP0000259571 MDP0000821908 MDP0000125159 MDP0000315396 MDP0000305861 MDP0000148548 MDP0000256079 MDP0000303866
MDP0000171247 MDP0000254182 MDP0000205772 MDP0000905334 MDP0000607364 MDP0000150157 MDP0000134766 MDP0000343239 MDP0000124013 MDP0000244612 MDP0000219091 MDP0000267261 MDP0000121177 MDP0000402536 MDP0000246280 MDP0000160107 MDP0000234078 MDP0000349138 MDP0000369264 MDP0000830662 MDP0000177303 MDP0000210281 MDP0000330372 MDP0000144832 MDP0000275924
MDP0000910837 MDP0000354002 MDP0000733399 MDP0000235313 MDP0000693024 MDP0000136703 MDP0000614115 MDP0000192962 MDP0000355128 MDP0000227872 MDP0000174528 MDP0000659962 MDP0000867146 MDP0000179238 MDP0000288678 MDP0000376869 MDP0000127699 MDP0000626334 MDP0000206586 MDP0000401219 MDP0000306723 MDP0000203813 MDP0000190359 MDP0000252087 MDP0000238703
MDP0000369052 MDP0000296566 MDP0000518704 MDP0000296279 MDP0000446864 MDP0000276218 MDP0000309256 MDP0000268765 MDP0000297722 MDP0000152290 MDP0000793160 MDP0000317464 MDP0000231527 MDP0000131307 MDP0000259792 MDP0000305782 MDP0000287176 MDP0000329597 MDP0000191616 MDP0000661412 MDP0000517004 MDP0000322985 MDP0000161052 MDP0000315217 MDP0000321577
MDP0000308034 MDP0000204795 MDP0000395022 MDP0000273645 MDP0000235400 MDP0000375076 MDP0000200771 MDP0000864969 MDP0000263752 MDP0000255523 MDP0000141326 MDP0000742278 MDP0000390042 MDP0000888292 MDP0000265028 MDP0000223341 MDP0000402198 MDP0000558542 MDP0000223013 MDP0000180637 MDP0000361927 MDP0000160675 MDP0000878946 MDP0000827125 MDP0000207754
MDP0000138122 MDP0000538220 MDP0000941502 MDP0000308820 MDP0000475070 MDP0000898325 MDP0000216688 MDP0000196157 MDP0000239503 MDP0000147875 MDP0000150502 MDP0000154131 MDP0000137765 MDP0000132728 MDP0000155528 MDP0000207393 MDP0000362681 MDP0000284883 MDP0000254861 MDP0000137353 MDP0000645890 MDP0000134904 MDP0000220481 MDP0000197459 MDP0000792463
MDP0000251925 MDP0000148788 MDP0000164956 MDP0000172149 MDP0000129839 MDP0000260963 MDP0000923670 MDP0000875341 MDP0000132623 MDP0000265798 MDP0000311686 MDP0000315050 MDP0000362980 MDP0000176595 MDP0000229015 MDP0000172451 MDP0000307208 MDP0000164478 MDP0000214339 MDP0000150729 MDP0000580653 MDP0000124301 MDP0000279620 MDP0000228504 MDP0000284846
MDP0000289241 MDP0000139325 MDP0000151428 MDP0000122414 MDP0000861938 MDP0000175680 MDP0000312509 MDP0000362360 MDP0000620797 MDP0000245343 MDP0000232384 MDP0000205433 MDP0000569651 MDP0000151118 MDP0000607654 MDP0000156337 MDP0000264960 MDP0000192850 MDP0000479186 MDP0000053760 MDP0000283879 MDP0000753833 MDP0000885833 MDP0000181788 MDP0000286153
MDP0000144321 MDP0000128692 MDP0000287791 MDP0000166057 MDP0000252292 MDP0000176743 MDP0000803090 MDP0000426372 MDP0000386580 MDP0000261958 MDP0000288729 MDP0000230603 MDP0000240076 MDP0000807498 MDP0000179266 MDP0000884993 MDP0000321783 MDP0000276272 MDP0000292058 MDP0000265669 MDP0000906067 MDP0000182968 MDP0000229405 MDP0000754160 MDP0000245544
MDP0000300625 MDP0000231729 MDP0000300090 MDP0000357953 MDP0000819602 MDP0000770759 MDP0000311594 MDP0000167348 MDP0000368225 MDP0000250217 MDP0000017200 MDP0000143765 MDP0000228303 MDP0000668926 MDP0000301453 MDP0000239909 MDP0000909888 MDP0000294781 MDP0000297365 MDP0000138284 MDP0000902360 MDP0000157771 MDP0000748669 MDP0000478260 MDP0000264186
MDP0000308530 MDP0000320496 MDP0000691742 MDP0000093883 MDP0000080874 MDP0000151748 MDP0000294006 MDP0000385446 MDP0000916873 MDP0000249003 MDP0000308232 MDP0000199618 MDP0000173726 MDP0000163006 MDP0000119427 MDP0000232150 MDP0000307944 MDP0000148457 MDP0000343228 MDP0000221063 MDP0000252099 MDP0000728989 MDP0000780769 MDP0000187047 MDP0000809746
MDP0000717264 MDP0000507270 MDP0000559766 MDP0000218396 MDP0000233324 MDP0000133854 MDP0000474514 MDP0000174513 MDP0000840536 MDP0000280395 MDP0000420453 MDP0000239310 MDP0000164846 MDP0000776715 MDP0000134250 MDP0000230996 MDP0000690530 MDP0000654312 MDP0000686301 MDP0000122571 MDP0000187687 MDP0000273169 MDP0000350192 MDP0000330374 MDP0000149412
MDP0000153354 MDP0000752388 MDP0000295779 MDP0000515695 MDP0000863563 MDP0000219184 MDP0000127121 MDP0000228890 MDP0000336576 MDP0000188371 MDP0000924923 MDP0000362000 MDP0000137181 MDP0000274062 MDP0000229001 MDP0000350608 MDP0000141906 MDP0000453715 MDP0000812586 MDP0000342950 MDP0000273409 MDP0000316286 MDP0000300301 MDP0000757641 MDP0000525980
MDP0000492845 MDP0000186655 MDP0000528435 MDP0000269614 MDP0000286450 MDP0000172092 MDP0000430897 MDP0000231468 MDP0000166477 MDP0000120977 MDP0000174607 MDP0000310475 MDP0000221961 MDP0000296383 MDP0000688187 MDP0000161216 MDP0000290737 MDP0000396630 MDP0000228673 MDP0000182177 MDP0000317298 MDP0000906258 MDP0000889776 MDP0000321538 MDP0000891538
MDP0000311461 MDP0000225967 MDP0000323106 MDP0000142255 MDP0000303750 MDP0000254491 MDP0000225826 MDP0000361520 MDP0000863745 MDP0000126693 MDP0000761243 MDP0000149211 MDP0000290966 MDP0000352658 MDP0000305859 MDP0000158801 MDP0000401777 MDP0000615222 MDP0000288576 MDP0000898910 MDP0000181929 MDP0000371737 MDP0000162648 MDP0000272631 MDP0000711427
MDP0000148539 MDP0000264942 MDP0000133198 MDP0000173025 MDP0000848217 MDP0000155077 MDP0000176679 MDP0000140798 MDP0000477776 MDP0000770377 MDP0000280001 MDP0000890849 MDP0000811272 MDP0000245186 MDP0000322680 MDP0000228930 MDP0000200821 MDP0000131822 MDP0000315476 MDP0000223024 MDP0000218460 MDP0000359154 MDP0000306327 MDP0000215609 MDP0000633090
MDP0000302024 MDP0000250487 MDP0000942678 MDP0000244591 MDP0000477811 MDP0000141700 MDP0000477455 MDP0000218998 MDP0000250193 MDP0000315936 MDP0000120377 MDP0000348837 MDP0000184159 MDP0000195427 MDP0000235822 MDP0000457624 MDP0000197984 MDP0000224773 MDP0000134828 MDP0000232807 MDP0000258391 MDP0000413959 MDP0000351483 MDP0000150446 MDP0000360716
MDP0000386738 MDP0000310922 MDP0000638612 MDP0000124661 MDP0000514570 MDP0000419318 MDP0000806021 MDP0000184090 MDP0000203941 MDP0000185194 MDP0000248130 MDP0000392154 MDP0000167758 MDP0000411382 MDP0000034109 MDP0000275553 MDP0000161311 MDP0000732172 MDP0000147538 MDP0000253785 MDP0000134747 MDP0000928736 MDP0000856286 MDP0000240040 MDP0000205026
MDP0000213964 MDP0000214218 MDP0000293357 MDP0000149107 MDP0000136728 MDP0000484244 MDP0000317932 MDP0000300393 MDP0000322244 MDP0000440680 MDP0000158669 MDP0000124150 MDP0000155474 MDP0000216116 MDP0000311330 MDP0000184490 MDP0000283767 MDP0000162900 MDP0000664576 MDP0000913255 MDP0000188813 MDP0000127897 MDP0000128139 MDP0000213335 MDP0000274659
MDP0000205322 MDP0000215611 MDP0000130394 MDP0000178910 MDP0000522063 MDP0000698024 MDP0000739359 MDP0000154240 MDP0000166476 MDP0000346342 MDP0000188613 MDP0000170317 MDP0000360295 MDP0000234613 MDP0000246803 MDP0000478638 MDP0000483662 MDP0000311815 MDP0000833745 MDP0000505274 MDP0000144697 MDP0000886356 MDP0000314840 MDP0000365812 MDP0000214692
MDP0000678574 MDP0000190184 MDP0000120058 MDP0000520035 MDP0000167016 MDP0000216857 MDP0000638127 MDP0000223040 MDP0000544795 MDP0000354581 MDP0000831982 MDP0000188908 MDP0000157995 MDP0000312417 MDP0000189815 MDP0000237988 MDP0000174407 MDP0000268567 MDP0000170421 MDP0000653931 MDP0000216231 MDP0000910814 MDP0000344699 MDP0000194134 MDP0000273185
MDP0000301194 MDP0000169044 MDP0000278749 MDP0000154424 MDP0000224327 MDP0000180494 MDP0000182767 MDP0000276875 MDP0000265874 MDP0000246204 MDP0000830588 MDP0000131917 MDP0000161303 MDP0000200851 MDP0000159915 MDP0000276962 MDP0000411018 MDP0000168205 MDP0000829925 MDP0000151350 MDP0000908678 MDP0000317993 MDP0000137492 MDP0000119926 MDP0000153224
MDP0000279256 MDP0000327886 MDP0000230240 MDP0000946923 MDP0000546399 MDP0000153379 MDP0000224925 MDP0000229440 MDP0000697676 MDP0000242313 MDP0000223367 MDP0000899351 MDP0000219180 MDP0000146613 MDP0000225515 MDP0000562538 MDP0000827835 MDP0000183867 MDP0000268731 MDP0000196399 MDP0000211716 MDP0000282409 MDP0000229895 MDP0000148186 MDP0000313704
MDP0000788687 MDP0000773444 MDP0000305463 MDP0000563591 MDP0000261674 MDP0000344026 MDP0000187518 MDP0000177441 MDP0000310248 MDP0000319921 MDP0000269421 MDP0000538720 MDP0000119858 MDP0000197694 MDP0000133783 MDP0000487437 MDP0000255187 MDP0000560630 MDP0000366404 MDP0000151476 MDP0000887328 MDP0000436554 MDP0000771002 MDP0000221150 MDP0000339689
MDP0000726351 MDP0000377368 MDP0000132802 MDP0000843310 MDP0000153394 MDP0000899206 MDP0000613572 MDP0000309652 MDP0000162763 MDP0000771996 MDP0000761794 MDP0000196319 MDP0000124774 MDP0000217514 MDP0000817710 MDP0000846265 MDP0000266563 MDP0000161450 MDP0000370175 MDP0000317819 MDP0000423305 MDP0000254524 MDP0000140121 MDP0000195432 MDP0000706741
MDP0000161912 MDP0000349582 MDP0000882199 MDP0000729076 MDP0000265756 MDP0000266730 MDP0000138821 MDP0000492359 MDP0000352267 MDP0000617779 MDP0000269907 MDP0000237156 MDP0000788154 MDP0000871825 MDP0000165939 MDP0000757970 MDP0000134234 MDP0000506495 MDP0000138872 MDP0000483489 MDP0000355257 MDP0000353767 MDP0000221576 MDP0000274035 MDP0000925626
MDP0000714548 MDP0000169108 MDP0000308722 MDP0000145323 MDP0000264119 MDP0000129970 MDP0000287288 MDP0000866499 MDP0000168900 MDP0000212273 MDP0000707926 MDP0000233598 MDP0000739392 MDP0000224315 MDP0000285617 MDP0000186861 MDP0000133102 MDP0000873874 MDP0000691087 MDP0000125300 MDP0000157412 MDP0000609085 MDP0000353766 MDP0000211614 MDP0000226653
MDP0000200884 MDP0000373251 MDP0000131330 MDP0000123544 MDP0000269393 MDP0000237805 MDP0000202739 MDP0000137574 MDP0000287839 MDP0000299828 MDP0000272765 MDP0000224892 MDP0000863012 MDP0000188670 MDP0000155389 MDP0000192432 MDP0000150017 MDP0000246118 MDP0000790363 MDP0000128085 MDP0000134658 MDP0000249638 MDP0000428284 MDP0000871591 MDP0000220454
MDP0000358354 MDP0000122592 MDP0000214088 MDP0000296400 MDP0000780947 MDP0000186815 MDP0000754267 MDP0000223353 MDP0000448747 MDP0000740648 MDP0000910219 MDP0000506162 MDP0000284745 MDP0000123879 MDP0000549369 MDP0000128263 MDP0000148586 MDP0000294648 MDP0000286821 MDP0000254533 MDP0000320752 MDP0000436006 MDP0000266487 MDP0000904071 MDP0000188183
MDP0000183004 MDP0000265292 MDP0000312545 MDP0000359249 MDP0000285282 MDP0000198092 MDP0000224266 MDP0000319856 MDP0000177041 MDP0000140865 MDP0000132174 MDP0000282523 MDP0000319525 MDP0000144137 MDP0000267411 MDP0000127625 MDP0000212472 MDP0000842096 MDP0000866084 MDP0000264955 MDP0000119604 MDP0000573478 MDP0000206446 MDP0000494922 MDP0000279462
MDP0000197580 MDP0000205602 MDP0000180080 MDP0000917158 MDP0000690358 MDP0000437997 MDP0000509772 MDP0000231978 MDP0000139262 MDP0000022950 MDP0000123837 MDP0000777832 MDP0000122345 MDP0000309528 MDP0000144978 MDP0000155304 MDP0000122740 MDP0000123780 MDP0000344473 MDP0000908881 MDP0000933810 MDP0000311406 MDP0000096208 MDP0000191310 MDP0000228313
MDP0000438931 MDP0000252231 MDP0000532061 MDP0000459146 MDP0000283735 MDP0000337777 MDP0000386970 MDP0000289631 MDP0000245645 MDP0000513895 MDP0000139529 MDP0000149237 MDP0000187872 MDP0000274940 MDP0000237850 MDP0000216612 MDP0000774202 MDP0000175691 MDP0000239224 MDP0000323330 MDP0000285159 MDP0000152642 MDP0000205807 MDP0000170246 MDP0000132750
MDP0000733075 MDP0000045645 MDP0000318548 MDP0000826052 MDP0000057919 MDP0000795631 MDP0000261528 MDP0000710617 MDP0000247780 MDP0000812684 MDP0000754732 MDP0000217404 MDP0000232676 MDP0000266622 MDP0000422870 MDP0000495897 MDP0000240827 MDP0000212952 MDP0000441018 MDP0000460020 MDP0000119184 MDP0000244175 MDP0000303306 MDP0000181981 MDP0000150257
MDP0000929144 MDP0000265917 MDP0000413020 MDP0000192448 MDP0000358839 MDP0000844514 MDP0000207937 MDP0000758299 MDP0000792101 MDP0000157130 MDP0000944409 MDP0000182969 MDP0000262967 MDP0000302321 MDP0000370726 MDP0000370612 MDP0000119385 MDP0000264920 MDP0000799890 MDP0000373126 MDP0000812070 MDP0000322170 MDP0000148532 MDP0000294257 MDP0000322290
MDP0000130884 MDP0000140994 MDP0000828077 MDP0000278182 MDP0000296180 MDP0000745371 MDP0000221813 MDP0000300519 MDP0000616790 MDP0000243419 MDP0000218897 MDP0000465374 MDP0000155249 MDP0000173498 MDP0000121850 MDP0000276026 MDP0000138073 MDP0000359608 MDP0000625646 MDP0000277672 MDP0000126107 MDP0000905600 MDP0000232910 MDP0000652683 MDP0000120376
MDP0000269701 MDP0000324254 MDP0000255682 MDP0000897736 MDP0000409354 MDP0000136137 MDP0000286403 MDP0000288212 MDP0000152589 MDP0000139758 MDP0000388929 MDP0000308224 MDP0000208332 MDP0000133159 MDP0000290675 MDP0000151461 MDP0000267951 MDP0000141989 MDP0000188178 MDP0000552762 MDP0000638489 MDP0000191415 MDP0000611300 MDP0000243995 MDP0000325497
MDP0000163836 MDP0000253708 MDP0000395652 MDP0000265089 MDP0000263311 MDP0000252637 MDP0000694890 MDP0000175609 MDP0000850643 MDP0000055639 MDP0000608081 MDP0000728083 MDP0000537153 MDP0000261679 MDP0000311410 MDP0000137401 MDP0000194908 MDP0000281154 MDP0000215662 MDP0000252999 MDP0000334047 MDP0000172597 MDP0000883627 MDP0000697109 MDP0000717326
MDP0000204597 MDP0000207292 MDP0000758258 MDP0000318031 MDP0000322034 MDP0000221635 MDP0000854887 MDP0000297123 MDP0000158720 MDP0000153251 MDP0000166135 MDP0000197013 MDP0000125680 MDP0000176065 MDP0000247181 MDP0000124410 MDP0000334065 MDP0000131570 MDP0000174894 MDP0000270062 MDP0000221577 MDP0000207858 MDP0000147260 MDP0000635659 MDP0000233808
MDP0000181414 MDP0000895175 MDP0000210335 MDP0000949486 MDP0000177183 MDP0000201801 MDP0000453716 MDP0000344717 MDP0000198747 MDP0000937319 MDP0000173539 MDP0000672666 MDP0000166025 MDP0000259871 MDP0000774306 MDP0000211670 MDP0000124144 MDP0000304124 MDP0000291502 MDP0000455984 MDP0000614064 MDP0000879480 MDP0000314237 MDP0000150227 MDP0000125233
MDP0000313020 MDP0000180785 MDP0000119283 MDP0000246646 MDP0000137570 MDP0000611440 MDP0000139367 MDP0000193927 MDP0000295664 MDP0000862169 MDP0000913578 MDP0000206098 MDP0000618484 MDP0000648218 MDP0000130173 MDP0000225424 MDP0000300669 MDP0000835638 MDP0000871389 MDP0000166858 MDP0000163468 MDP0000284571 MDP0000135482 MDP0000280166 MDP0000923305
MDP0000286092 MDP0000267580 MDP0000156943 MDP0000189388 MDP0000136668 MDP0000136296 MDP0000235384 MDP0000645618 MDP0000246484 MDP0000159365 MDP0000309557 MDP0000011202 MDP0000232988 MDP0000202468 MDP0000135305 MDP0000193367 MDP0000259231 MDP0000295518 MDP0000148828 MDP0000543908 MDP0000231349 MDP0000297438 MDP0000470887 MDP0000329147 MDP0000120928
MDP0000544509 MDP0000341591 MDP0000913001 MDP0000320286 MDP0000120271 MDP0000385305 MDP0000121643 MDP0000325082 MDP0000209662 MDP0000157213 MDP0000320656 MDP0000570859 MDP0000153031 MDP0000446371 MDP0000501051 MDP0000307191 MDP0000314518 MDP0000202050 MDP0000852699 MDP0000344348 MDP0000787168 MDP0000620502 MDP0000164657 MDP0000322466 MDP0000301789
MDP0000245723 MDP0000188823 MDP0000380331 MDP0000157684 MDP0000222691 MDP0000908727 MDP0000191802 MDP0000191784 MDP0000306653 MDP0000202410 MDP0000250629 MDP0000280951 MDP0000161050 MDP0000192447 MDP0000274141 MDP0000216469 MDP0000242794 MDP0000149322 MDP0000321930 MDP0000207130 MDP0000263453 MDP0000192877 MDP0000134420 MDP0000221102 MDP0000586434
MDP0000320110 MDP0000274473 MDP0000798964 MDP0000184922 MDP0000139035 MDP0000186685 MDP0000304516 MDP0000183008 MDP0000648070 MDP0000513891 MDP0000292654 MDP0000269467 MDP0000295860 MDP0000595027 MDP0000137573 MDP0000236867 MDP0000288035 MDP0000223579 MDP0000089537 MDP0000177322 MDP0000138034 MDP0000394445 MDP0000175375 MDP0000172082 MDP0000255023
MDP0000261627 MDP0000222414 MDP0000319155 MDP0000211803 MDP0000147599
